Target: Rbp4
Organism: Rattus norvegicus (translated from human by orthology)
Evidence: text mining, prediction, high-throughput screens or automatic expansion of pathway diagrams; not curated as such by hand
Identifier: P04916
Protein name: Retinol-binding protein 4

Text-mined or predicted regulation:
1. Cebpb (CCAAT/enhancer-binding protein beta) induces transcription of Rbp4 [ENCODE-proximal, ExTRI; PMID 8972179]
2. Hes1 (Transcription factor HES-1) induces transcription of Rbp4 [ExTRI; PMID 18287091]
3. Hmga1 (High mobility group protein HMG-I/HMG-Y) induces transcription of Rbp4 [ExTRI; PMID 19389484]
4. Nono (Non-POU domain-containing octamer-binding protein) induces transcription of Rbp4 [ExTRI; PMID 19389484]
5. Rela induces transcription of Rbp4 [ExTRI; PMID 9528780]
6. Sfpq induces transcription of Rbp4 [ExTRI; PMID 19389484]
7. Transcription factors without a cited paper, each regulates transcription of Rbp4: A0A8I5ZMQ8, Esr1, Hnf4a [PAZAR, DoRothEA confidence D]; E2f6, Max, Myc, Taf1, Tal1, Yy1 [ENCODE-distal]